AGORA2 Enterorhabdus caecimuris B7: Glutathione metabolism
Organism: Enterorhabdus caecimuris B7
3 reactions and 3 genes.

1. Alanyl Aminopeptidase (Cys-Gly) (AMPTASECG), EC 3.4.11.1, 3.4.11.2, 3.4.11.23, 3.4.13.-, 3.4.13.18
   L-cysteinylglycine + H2O → L-cysteine + Glycine  (cytosol)
   Genes: (map or map) or C811_RS04675

2. Gamma-Glutamylcysteine Synthetase (GLUCYS), EC 6.3.2.2
   ATP + L-cysteine + L-glutamate → ADP + gamma-L-Glutamyl-L-cysteine + H+ + phosphate  (cytosol)
   Genes: C811_RS09330

3. Gamma-glutamyltransferase (GGTA), EC 2.3.2.2
   L-cysteinylglycine + L-glutamate → Reduced glutathione + H2O  (cytosol)

Genes: map, C811_RS04675, C811_RS09330